# Coenzyme metabolism > chlorophyll metabolism > chlorophyll catabolism > chlorophyllase (CLH)

Organism: Calamus simplicifolius
Source: MapMan bin assignment (PLAZA 5.0)

Genes assigned to this bin (6):
CALSI_Maker00016123, CALSI_Maker00008383, CALSI_Maker00040777, CALSI_Maker00042510, CALSI_Maker00042435, CALSI_Maker00016122

Identifier: 7.13.2.1
Parent bin: Coenzyme metabolism > chlorophyll metabolism > chlorophyll catabolism
